# RNA processing > organelle machinery > RNA modification > rRNA methylation > rRNA methyltransferase (CMAL)

Organism: Calamus simplicifolius
Source: MapMan bin assignment (PLAZA 5.0)

Genes assigned to this bin (1):
- CALSI_Maker00006200

Identifier: 16.11.3.2.1
Parent bin: RNA processing > organelle machinery > RNA modification > rRNA methylation
